A KEGG organism pathway
Organism: Candidatus Phaeomarinibacter ectocarpi (Prokaryotes > Bacteria > Alphaproteobacteria > Phaeomarinibacter)
Projected from a reference pathway through KEGG orthologs, so not all of it need apply to this organism.
Only part of this genome's gene assignments is listed here.

Reactions:
- D-Ornithine <=> 5-Amino-2-oxopentanoic acid. D-Ornithine + 2-Oxo acid <=> 5-Amino-2-oxopentanoic acid + D-Amino acid (R02459, EC 2.6.1.21). Catalysed by D-alanine transaminase: BN1012_Phect2864.
- D-Arginine <=> 5-Guanidino-2-oxopentanoate. D-Arginine + 2-Oxo acid <=> 5-Guanidino-2-oxopentanoate + D-Amino acid (R02924, EC 2.6.1.21). Catalysed by D-alanine transaminase: BN1012_Phect2864.
- L-Alanine <=> D-Alanine (R00401, EC 5.1.1.1). Catalysed by alanine racemase: BN1012_Phect2650.
- D-Alanine <=> Pyruvate. D-Alanine + 2-Oxoglutarate <=> Pyruvate + D-Glutamate (R01148, EC 2.6.1.21). Catalysed by D-alanine transaminase: BN1012_Phect2864.
- D-Alanine => D-Alanyl-D-alanine. ATP + 2 D-Alanine <=> ADP + Orthophosphate + D-Alanyl-D-alanine (R01150, EC 6.3.2.4). Catalysed by D-alanine-D-alanine ligase: BN1012_Phect462.
- D-Alanine <=> Pyruvate. D-Amino acid + Pyruvate <=> 2-Oxo acid + D-Alanine (R01344, EC 2.6.1.21). Catalysed by D-alanine transaminase: BN1012_Phect2864.
- D-Glutamine => D-Glutamate. D-Glutamine + H2O <=> D-Glutamate + Ammonia (R01579, EC 3.5.1.2). Catalysed by phosphoribosylformylglycinamidine synthase subunit PurQ / glutaminase: BN1012_Phect264.
- D-Glutamate => UDP-N-acetylmuramoyl-L-alanyl-D-glutamate. ATP + UDP-N-acetylmuramoyl-L-alanine + D-Glutamate <=> ADP + Orthophosphate + UDP-N-acetylmuramoyl-L-alanyl-D-glutamate (R02783, EC 6.3.2.9). Catalysed by UDP-N-acetylmuramoylalanine--D-glutamate ligase: BN1012_Phect467.
- L-Glutamate <=> D-Glutamate (R00260, EC 5.1.1.3). Catalysed by glutamate racemase: BN1012_Phect65.
- D-Phenylalanine => Phenylpyruvate. D-Phenylalanine + H2O + Quinone <=> Phenylpyruvate + Ammonia + Hydroquinone (R01374, EC 1.4.5.1). Catalysed by D-amino-acid dehydrogenase: BN1012_Phect2449.
- D-Phenylalanine <=> Phenylpyruvate. D-Phenylalanine + 2-Oxoglutarate <=> Phenylpyruvate + D-Glutamate (R01582, EC 2.6.1.21). Catalysed by D-alanine transaminase: BN1012_Phect2864.
- D-Cysteine => Pyruvate. D-Cysteine + H2O <=> Hydrogen sulfide + Ammonia + Pyruvate (R01874, EC 4.4.1.15). Catalysed by D-cysteine desulfhydrase: BN1012_Phect2477.
- LL-2,6-Diaminoheptanedioate <=> meso-2,6-Diaminoheptanedioate (R02735, EC 5.1.1.7). Catalysed by diaminopimelate epimerase: BN1012_Phect1313.
- meso-2,6-Diaminoheptanedioate => L-Lysine. meso-2,6-Diaminoheptanedioate <=> L-Lysine + CO2 (R00451, EC 4.1.1.20). Catalysed by diaminopimelate decarboxylase: BN1012_Phect1045.
- D-Lysine => 6-Amino-2-oxohexanoate. D-Lysine + 2-Oxo acid <=> 6-Amino-2-oxohexanoate + D-Amino acid (R02851, EC 2.6.1.21). Catalysed by D-alanine transaminase: BN1012_Phect2864.

The pathway described above: D-Amino acid metabolism - Candidatus Phaeomarinibacter ectocarpi
KEGG pathway pect00470
Class: Metabolism > Metabolism of other amino acids
